Organism: Streptomyces finlayi. Proteins placed by automatic annotation (unreviewed entries).

Member. Genes: F0344_30945 (A0A7G7BSW8)
  a CDP-1,2-diacyl-sn-glycerol + 1D-myo-inositol 3-phosphate = a 1,2-diacyl-sn-glycero-3-phospho-(1D-myo-inositol-3-phosphate) + CMP + H(+) [RHEA:60504]
  1,2-di-(9Z-octadecenoyl)-sn-glycero-3-cytidine-5'-diphosphate + 1D-myo-inositol 3-phosphate = 1,2-di-(9Z-octadecenoyl)-sn-glycero-3-phospho-(1D-myo-inositol-3-phosphate) + CMP + H(+) [RHEA:61216]

Pathway: phosphatidylinositol phosphate biosynthesis (phospholipid metabolism) in Streptomyces finlayi.
